Pathway: Oxidative phosphorylation - Plasmodium adleri
KEGG pathway plag00190
Organism: Plasmodium adleri (Eukaryotes > Protists > Alveolates > Apicomplexans)
Derived from the reference map by orthology, which does not show that the pathway is active here.
Class: Metabolism > Energy metabolism

Reactions
- Succinate + Quinone => Fumarate + Hydroquinone. Quinone + Succinate <=> Hydroquinone + Fumarate (R02164, EC 1.3.5.1). Catalysed by succinate dehydrogenase (ubiquinone) flavoprotein subunit: PADL01_1032800 (39742206); succinate dehydrogenase (ubiquinone) iron-sulfur subunit: PADL01_1213300 (39742841).
- Ubiquinone + Succinate <=> Ubiquinol + Fumarate (R13223, EC 1.3.5.1). Catalysed by succinate dehydrogenase (ubiquinone) flavoprotein subunit: PADL01_1032800; succinate dehydrogenase (ubiquinone) iron-sulfur subunit: PADL01_1213300.

Other genes on the map
- PADL01_1439400 (39744332): ubiquinol-cytochrome c reductase iron-sulfur subunit [K00411; EC 7.1.1.8]
- PADL01_1462700 (39744564): ubiquinol-cytochrome c reductase cytochrome c1 subunit [K00413]
- PADL01_1426700 (39744207): ubiquinol-cytochrome c reductase subunit 6 [K00416]
- PADL01_0315200 (39740010): inorganic pyrophosphatase [K01507; EC 3.6.1.1]
- PADL01_0704600 (39740973): F-type H+-transporting ATPase subunit c [K02128]
- PADL01_0215900 (39739834): F-type H+-transporting ATPase subunit alpha [K02132]
- PADL01_1236300 (39743071): F-type H+-transporting ATPase subunit beta [K02133; EC 7.1.2.2]
- PADL01_1145800 (39742703): F-type H+-transporting ATPase subunit delta [K02134]
- PADL01_0713500 (39741062): F-type H+-transporting ATPase subunit epsilon [K02135]
- PADL01_1310200 (39743348): F-type H+-transporting ATPase subunit gamma [K02136]
- PADL01_1308900 (39743335): F-type H+-transporting ATPase subunit O [K02137]
- PADL01_1305400 (39743300): V-type H+-transporting ATPase subunit H [K02144]
- PADL01_1310800 (39743354): V-type H+-transporting ATPase subunit A [K02145; EC 7.1.2.2]
- PADL01_1464600 (39744582): V-type H+-transporting ATPase subunit d [K02146]
- PADL01_0405700 (39740144): V-type H+-transporting ATPase subunit B [K02147]
- PADL01_0103700 (39739583): V-type H+-transporting ATPase subunit C [K02148]
- PADL01_1341000 (39743656): V-type H+-transporting ATPase subunit D [K02149]
- PADL01_0933700 (39741865): V-type H+-transporting ATPase subunit E [K02150]
- PADL01_1138300 (39742628): V-type H+-transporting ATPase subunit F [K02151]
- PADL01_1322100 (39743468): V-type H+-transporting ATPase subunit G [K02152]
- PADL01_0719900 (39741125): V-type H+-transporting ATPase subunit e [K02153]
- PADL01_0806300 (39741284): V-type H+-transporting ATPase subunit a [K02154]
- PADL01_0518200 (39740497): V-type H+-transporting ATPase 16kDa proteolipid subunit [K02155]
- PADL01_0518300 (39740498): heme o synthase [K02257; EC 2.5.1.141]
- PADL01_1475100 (39744687): cytochrome c oxidase assembly protein subunit 11 [K02258]
- PADL01_1435000 (39744288): heme a synthase [K02259; EC 1.17.99.9]
- PADL01_1024100 (39742119): cytochrome c oxidase assembly protein subunit 17 [K02260]
- PADL01_0926800 (39741798): cytochrome c oxidase subunit 5b [K02265]
- PADL01_0927000 (39741800): cytochrome c oxidase subunit 6b [K02267]
- PADL01_1353500 (39743781): V-type H+-transporting ATPase 21kDa proteolipid subunit [K03661]
- PADL01_0914100 (39741671): NADH:quinone reductase (non-electrogenic) [K03885; EC 1.6.5.9]
- PADL01_1310600 (39743352): cytochrome c [K08738]
- PADL01_1403700 (39743978): cytochrome c [K08738]
